One subsystem of KBase model GCF_001708485.1, a genome-scale metabolic model of Pseudomonas lurida: 15 reactions and 24 genes.
The model file names no subsystems; reactions are grouped by the subsystem or pathway that their identifiers have in BiGG, VMH, KEGG or MetaCyc, so a group may be only a fragment of its pathway.

- 2-Oxoglutarate + L-Tyrosine <-> L-Glutamate + p-hydroxyphenylpyruvate in the cytosol. L-Tyrosine:2-oxoglutarate aminotransferase (EC 2.6.1.1, 2.6.1.5, 2.6.1.57), encoded by (A7318_RS19040 and A7318_RS12135 and A7318_RS15260 and A7318_RS19825 and A7318_RS08365 and A7318_RS08255 and A7318_RS13565 and A7318_RS11660 and A7318_RS27035 and A7318_RS12320 and A7318_RS18530) or A7318_RS17875 or (A7318_RS21695 and A7318_RS07260 and A7318_RS03860).
- O2 + p-hydroxyphenylpyruvate <-> CO2 + Homogentisate in the cytosol. 4-Hydroxyphenylpyruvate:oxygen oxidoreductase (hydroxylating,decarboxylating) (EC 1.13.11.27), encoded by A7318_RS24455 and A7318_RS13170.
- Chorismate -> Pyruvate + 4-Hydroxybenzoate in the cytosol. chorismate pyruvate-lyase (4-hydroxybenzoate-forming) (EC 4.1.3.40), encoded by A7318_RS26900.
- 4-Hydroxybenzoate + Solanesyl diphosphate <-> PPi + H+ + Nonaprenyl-4-hydroxybenzoate in the cytosol. solanesyl-diphosphate:4-hydroxybenzoate nonaprenyltransferase (EC 2.5.1.39), encoded by A7318_RS26905.
- 4-Hydroxybenzoate + Farnesylfarnesylgeraniol -> PPi + H+ + 3-Octaprenyl-4-hydroxybenzoate in the cytosol. all-trans-octaprenyl-diphosphate:4-hydroxybenzoate 3-octaprenyltransferase (EC 2.5.1.-, 2.5.1.39), encoded by A7318_RS26905.
- H+ + 3-Octaprenyl-4-hydroxybenzoate -> CO2 + 2-Octaprenylphenol in the cytosol. 3-octaprenyl-4-hydroxybenzoate carboxy-lyase (EC 4.1.1.-), encoded by A7318_RS26175 or A7318_RS24115.
- NADPH + O2 + H+ + 2-Octaprenylphenol -> H2O + NADP + 2-Octaprenyl-6-hydroxyphenol in the cytosol. rxn03394 (EC 1.14.13.-), encoded by A7318_RS01645.
- S-Adenosyl-L-methionine + 2-Octaprenyl-6-hydroxyphenol <-> S-Adenosyl-homocysteine + H+ + 2-Octaprenyl-6-methoxyphenol in the cytosol. S-adenosyl-L-methionine:3-(all-trans-octaprenyl)benzene-1,2-diol 2-O-methyltransferase (EC 2.1.1.222), encoded by A7318_RS07230.
- S-Adenosyl-L-methionine + 2-Octaprenyl-3-methyl-5-hydroxy-6-methoxy-1,4-benzoquinone <-> S-Adenosyl-homocysteine + H+ + Ubiquinone-8 in the cytosol. 3-demethylubiquinone-9 3-o-methyltransferase (EC 2.1.1.64), encoded by A7318_RS07230.
- SHCHC -> H2O + Succinylbenzoate in the cytosol. (1R,6R)-6-hydroxy-2-succinylcyclohexa-2,4-diene-1-carboxylate hydrolyase (2-succinylbenzoate-forming) (EC 4.2.1.113), no gene assigned.
- ATP + CoA + Succinylbenzoate -> PPi + AMP + H+ + Succinylbenzoyl-CoA in the cytosol. O-Succinylbenzoate:CoA ligase (AMP-forming) (EC 6.2.1.26), no gene assigned.
- Succinylbenzoyl-CoA -> CoA + 1-4-Dihydroxy-2-naphthoate in the cytosol. O-Succinylbenzoyl-CoA 1,4-dihydroxy-2-naphthoate-lyase (EC 4.1.3.36), no gene assigned.
- Chorismate -> Isochorismate in the cytosol. Chorismate hydroxymutase (EC 5.4.4.2, 5.4.99.6), no gene assigned.
- S-Adenosyl-L-methionine + 2-Octaprenyl-6-methoxy-1,4-benzoquinone -> S-Adenosyl-homocysteine + H+ + 2-Octaprenyl-3-methyl-6-methoxy-1,4-benzoquinone in the cytosol. rxn03397_c0 (EC 2.1.1.201), no gene assigned.
- NADPH + O2 + H+ + 2-Octaprenyl-3-methyl-6-methoxy-1,4-benzoquinone -> H2O + NADP + 2-Octaprenyl-3-methyl-5-hydroxy-6-methoxy-1,4-benzoquinone in the cytosol. 2-Octaprenyl-3-methyl-6-methoxy-1,4-benzoquinone ,NADPH2:oxygen oxidoreductase (EC 1.14.13.-), encoded by A7318_RS26075.

Genes: A7318_RS07230, A7318_RS26905, A7318_RS19040, A7318_RS12135, A7318_RS15260, A7318_RS19825, A7318_RS08365, A7318_RS08255, A7318_RS13565, A7318_RS11660, A7318_RS27035, A7318_RS12320, A7318_RS18530, A7318_RS17875, A7318_RS21695, A7318_RS07260, A7318_RS03860, A7318_RS26900, A7318_RS26075, A7318_RS24455, A7318_RS13170, A7318_RS26175, A7318_RS24115, A7318_RS01645

Subsystem: Ubiquinone and other terpenoid-quinone biosynthesis